Acetyl-CoA biosynthesis in Psychrosphaera saromensis

Class: Metabolic intermediate biosynthesis. Proteins placed by automatic annotation (unreviewed entries).

Sub-pathway: acetyl-CoA from acetate
Step 1 of 2: acetate kinase (EC 2.7.2.1). Genes: ackA (BTO11_12405, A0A2S7UX76)
  acetate + ATP = acetyl phosphate + ADP [RHEA:11352]
Step 2 of 2: phosphate acetyltransferase (EC 2.3.1.8). Genes: BTO11_12410 (A0A2S7UYP3)
  acetyl-CoA + phosphate = acetyl phosphate + CoA [RHEA:19521]
